Succinyl-CoA degradation in Nothocercus nigrocapillus

Class: Ketone metabolism. Proteins placed by automatic annotation (unreviewed entries).

Sub-pathway: acetoacetyl-CoA from succinyl-CoA
Step 1 of 1: 3-oxoacid CoA-transferase (EC 2.8.3.5). Genes: Oxct1 (NOTNIG_R09250, A0A851SWN6)
  a 3-oxo acid + succinyl-CoA = a 3-oxoacyl-CoA + succinate [RHEA:24564]
  acetoacetate + succinyl-CoA = acetoacetyl-CoA + succinate [RHEA:25480]
